Carbohydrate-active enzymes of one genome, by CAZy family (locus or protein name [GenBank protein]).
Glycoside Hydrolases (GH) in 15 proteins; GlycosylTransferases (GT) in 23 proteins; Carbohydrate Esterases (CE) in 3 proteins; Carbohydrate-Binding Modules (CBM) in 4 proteins

GH3
  AB1A76_00685 (NagZ) [XCX76068.1]
  AB1A76_17895 [XCX75919.1]
GH13
  AB1A76_05585 [XCX77021.1]
  AB1A76_10440 [XCX74464.1]
GH23
  AB1A76_11290 [XCX74630.1]
  AB1A76_05845 [XCX77072.1]
  AB1A76_12450 [XCX74858.1]
  AB1A76_05165 [XCX76938.1]
  AB1A76_15695 (MltF) [XCX75493.1]
  AB1A76_02435 [XCX76411.1]
  AB1A76_16405 [XCX75634.1]
  AB1A76_14890 [XCX75335.1]
GH23+CBM50+CBM50+CBM50
  AB1A76_05170 [XCX76939.1]
GH171
  AB1A76_00710 [XCX76073.1]
GT2
  AB1A76_10400 [XCX74456.1]
  AB1A76_07945 [XCX77477.1]
  AB1A76_07115 [XCX77318.1]
GT4
  AB1A76_08515 [XCX77584.1]
  AB1A76_07740 [XCX77438.1]
  AB1A76_03275 [XCX76576.1]
GT9
  AB1A76_02825 [XCX76488.1]
  AB1A76_10855 [XCX74543.1]
  AB1A76_02820 [XCX76487.1]
  AB1A76_06835 [XCX77264.1]
GT17
  AB1A76_07620 [XCX77415.1]
GT19
  AB1A76_06805 (LpxB) [XCX77258.1]
GT28
  AB1A76_14690 (MurG) [XCX75295.1]
GT30
  AB1A76_10860 [XCX74544.1]
GT51
  AB1A76_00660 (MtgA) [XCX76063.1]
  AB1A76_13075 (MtgA) [XCX74979.1]
  AB1A76_01390 (PbpC) [XCX76205.1]
  AB1A76_15370 [XCX75429.1]
  AB1A76_00750 [XCX76081.1]
GT119
  AB1A76_11285 (RodA) [XCX74629.1]
  AB1A76_14695 (FtsW) [XCX75296.1]
GT121
  AB1A76_07630 [XCX77417.1]
GTnc
  AB1A76_05155 [XCX76936.1]
CE4
  AB1A76_15045 [XCX75365.1]
  AB1A76_02165 [XCX76358.1]
CE11
  AB1A76_11380 (LpxC) [XCX74648.1]
CBM48+GH13
  AB1A76_05605 [XCX77025.1]
CBM50
  AB1A76_11335 [XCX74639.1]
CBM92
  AB1A76_13325 [XCX75028.1]

Name of this entry: Bdellovibrio bacteriovorus MHI167.